Tetrahydrobiopterin biosynthesis in Astyanax mexicanus

Class: Cofactor biosynthesis. Proteins placed by automatic annotation (unreviewed entries).

Sub-pathway: tetrahydrobiopterin from 7,8-dihydroneopterin triphosphate
Step 1 of 3: 6-pyruvoyltetrahydropterin synthase (EC 4.2.3.12). Genes: ENSAMXG00000042819.1 (A0A3B1J482)
  7,8-dihydroneopterin 3'-triphosphate = 6-pyruvoyl-5,6,7,8-tetrahydropterin + triphosphate + H(+) [RHEA:22048]
